Mitogen-activated protein kinase kinase kinase 14 (Mitogen-activated protein kinase 14, Mapk14, UniProt Q9QZ80)

Organism: Mus musculus
Cofactors: Phosphate
EC: 2.7.11.24

Function
Serine/threonine kinase which acts as an essential component of the MAP kinase signal transduction pathway. MAPK14 is one of the four p38 MAPKs which play an important role in the cascades of cellular responses evoked by extracellular stimuli such as proinflammatory cytokines or physical stress leading to direct activation of transcription factors. Accordingly, p38 MAPKs phosphorylate a broad range of proteins and it has been estimated that they may have approximately 200 to 300 substrates each. Some of the targets are downstream kinases which are activated through phosphorylation and further phosphorylate additional targets. RPS6KA5/MSK1 and RPS6KA4/MSK2 can directly phosphorylate and activate transcription factors such as CREB1, ATF1, the NF-kappa-B isoform RELA/NFKB3, STAT1 and STAT3, but can also phosphorylate histone H3 and the nucleosomal protein HMGN1. RPS6KA5/MSK1 and RPS6KA4/MSK2 play important roles in the rapid induction of immediate-early genes in response to stress or mitogenic stimuli, either by inducing chromatin remodeling or by recruiting the transcription machinery. On the other hand, two other kinase targets, MAPKAPK2/MK2 and MAPKAPK3/MK3, participate in the control of gene expression mostly at the post-transcriptional level, by phosphorylating ZFP36 (tristetraprolin) and ELAVL1, and by regulating EEF2K, which is important for the elongation of mRNA during translation. MKNK1/MNK1 and MKNK2/MNK2, two other kinases activated by p38 MAPKs, regulate protein synthesis by phosphorylating the initiation factor EIF4E2. MAPK14 interacts also with casein kinase II, leading to its activation through autophosphorylation and further phosphorylation of TP53/p53. In the cytoplasm, the p38 MAPK pathway is an important regulator of protein turnover. For example, CFLAR is an inhibitor of TNF-induced apoptosis whose proteasome-mediated degradation is regulated by p38 MAPK phosphorylation. In a similar way, MAPK14 phosphorylates the ubiquitin ligase SIAH2, regulating its activity towards EGLN3. MAPK14 may also inhibit the lysosomal degradation pathway of autophagy by interfering with the intracellular trafficking of the transmembrane protein ATG9. Another function of MAPK14 is to regulate the endocytosis of membrane receptors by different mechanisms that impinge on the small GTPase RAB5A. In addition, clathrin-mediated EGFR internalization induced by inflammatory cytokines and UV irradiation depends on MAPK14-mediated phosphorylation of EGFR itself as well as of RAB5A effectors. Ectodomain shedding of transmembrane proteins is regulated by p38 MAPKs as well. In response to inflammatory stimuli, p38 MAPKs phosphorylate the membrane-associated metalloprotease ADAM17. Such phosphorylation is required for ADAM17-mediated ectodomain shedding of TGF-alpha family ligands, which results in the activation of EGFR signaling and cell proliferation. Another p38 MAPK substrate is FGFR1. FGFR1 can be translocated from the extracellular space into the cytosol and nucleus of target cells, and regulates processes such as rRNA synthesis and cell growth. FGFR1 translocation requires p38 MAPK activation. In the nucleus, many transcription factors are phosphorylated and activated by p38 MAPKs in response to different stimuli. Classical examples include ATF1, ATF2, ATF6, ELK1, PTPRH, DDIT3, TP53/p53 and MEF2C and MEF2A. The p38 MAPKs are emerging as important modulators of gene expression by regulating chromatin modifiers and remodelers. The promoters of several genes involved in the inflammatory response, such as IL6, IL8 and IL12B, display a p38 MAPK-dependent enrichment of histone H3 phosphorylation on 'Ser-10' (H3S10ph) in LPS-stimulated myeloid cells. This phosphorylation enhances the accessibility of the cryptic NF-kappa-B-binding sites marking promoters for increased NF-kappa-B recruitment. Phosphorylates CDC25B and CDC25C which is required for binding to 14-3-3 proteins and leads to initiation of a G2 delay after ultraviolet radiation. Phosphorylates TIAR following DNA damage, releasing TIAR from GADD45A mRNA and preventing mRNA degradation. The p38 MAPKs may also have kinase-independent roles, which are thought to be due to the binding to targets in the absence of phosphorylation. Protein O-Glc-N-acylation catalyzed by the OGT is regulated by MAPK14, and, although OGT does not seem to be phosphorylated by MAPK14, their interaction increases upon MAPK14 activation induced by glucose deprivation. This interaction may regulate OGT activity by recruiting it to specific targets such as neurofilament H, stimulating its O-Glc-N-acylation. Required in mid-fetal development for the growth of embryo-derived blood vessels in the labyrinth layer of the placenta. Also plays an essential role in developmental and stress-induced erythropoiesis, through regulation of EPO gene expression. Phosphorylates S100A9 at 'Thr-113' (By similarity).

Regulation
Mitogen-activated protein kinase kinase kinase 7 activates (+) Mitogen-activated protein kinase kinase kinase 14
Mitogen-activated protein kinase kinase kinase 14 activates (+) I-kappa-B kinase (IKK) complex
[Mitogen-activated protein kinase kinase kinase 7:TAB Complex] activates (+) Mitogen-activated protein kinase kinase kinase 14
Mitogen-activated protein kinase kinase kinase 14 activates (+) Inhibitor of nuclear factor kappa-B kinase
[Tumor necrosis factor receptor superfamily member 5:TNF receptor-associated factor 3:TNF receptor-associated factor 6] activates (+) [Mitogen-activated protein kinase kinase kinase 14:Mitogen-activated protein kinase kinase kinase 1]
[Mitogen-activated protein kinase kinase kinase 14:Mitogen-activated protein kinase kinase kinase 1] activates (+) [Dual specificity phosphatase 1:Inhibitor of nuclear factor kappa-B kinase subunit alpha:Elongator complex protein 1:Inhibitor of nuclear factor kappa-B kinase subunit beta:Inhibitor of nuclear factor kappa-B kinase]